EMBL GEMs Thermogemmatispora onikobensis NBRC 111776: Murein Recycling
Organism: Thermogemmatispora onikobensis NBRC 111776
12 reactions and 6 genes.
The model file names no subsystems; reactions are grouped by the subsystem or pathway that their identifiers have in BiGG, VMH, KEGG or MetaCyc, so a group may be only a fragment of its pathway.

- D-Alanyl-D-alanine + H2O => 2 D-Alanine in the cytosol. D-alanine-D-alanine dipeptidase (EC 3.4.13.22), encoded by WP_084658223.1.
- H2O + Two disacharide linked murein units, tetrapeptide corsslinked tetrapeptide (A2pm->D-ala) (middle of chain) => Two linked disacharide tetrapeptide murein units (uncrosslinked, middle of chain) in the periplasm. Murein D,D-endopeptidase (murein4px4p) (periplasm), no gene assigned.
- Two linked disacharide tetrapeptide murein units (uncrosslinked, middle of chain) => 2 N-Acetyl-D-glucosamine(anhydrous)N-Acetylmuramyl-tetrapeptide in the periplasm. Murein lytic transglycosylase (murein4p4p) (periplasm), encoded by WP_069804902.1.
- N-Acetyl-D-glucosamine(anhydrous)N-Acetylmuramyl-tetrapeptide [periplasm] + H+ [periplasm] => N-Acetyl-D-glucosamine(anhydrous)N-Acetylmuramyl-tetrapeptide [cytosol] + H+ [cytosol]. GlcNAc-anhMurNAc tetrapeptide transport in via proton symport (periplasm), no gene assigned.
- N-Acetyl-D-glucosamine(anhydrous)N-Acetylmuramyl-tetrapeptide + H2O => N-Acetyl-D-glucosamine + 1,6-anhydrous-N-Acetylmuramyl-tetrapeptide in the cytosol. N-Acetyl-D-glucosamine(anhydrous)N-Acetylmuramyl-tetrapeptide beta -1,4-N-acetylglucosaminidase, encoded by WP_069806262.1.
- N-Acetyl-D-glucosamine + ATP => N-Acetyl-D-glucosamine 6-phosphate + ADP + H+ in the cytosol. N-acetylglucosamine kinase (EC 2.7.1.59), encoded by WP_069804340.1.
- 1,6-anhydrous-N-Acetylmuramyl-tetrapeptide + H2O => L-alanine-D-glutamate-meso-2,6-diaminoheptanedioate-D-alanine + 1,6-anhydrous-N-Acetylmuramate in the cytosol. Anhydrous-N-Acetylmuramyl-tetrapeptide amidase, no gene assigned.
- L-alanine-D-glutamate-meso-2,6-diaminoheptanedioate-D-alanine + H2O => L-alanine-D-glutamate-meso-2,6-diaminoheptanedioate + D-Alanine in the cytosol. Tetrapeptide L,D-carboxypeptidase, no gene assigned.
- L-alanine-D-glutamate-meso-2,6-diaminoheptanedioate + H2O => Meso-2,6-Diaminoheptanedioate + L-alanine-D-glutamate in the cytosol. L-alanyl-gamma-D-glutamyl-meso-diaminopimelate hydrolase, no gene assigned.
- L-alanine-D-glutamate <=> L-alanine-L-glutamate in the cytosol. L-alanyl-gamma-glutamate epimerase (EC 5.1.1.20), encoded by WP_069804008.1.
- L-alanine-L-glutamate + H2O => L-Alanine + L-Glutamate in the cytosol. L-alanyl-gamma-L-glutamate peptidase (EC 3.4.13.18), encoded by WP_069806137.1.
- 1,6-anhydrous-N-Acetylmuramate + ATP + H2O => N-acetylmuramate 6-phosphate + ADP + H+ in the cytosol. 1,6-anhydrous-N-Acetylmuramate kinase, no gene assigned.

Genes: WP_069804340.1, WP_069806262.1, WP_084658223.1, WP_069804008.1, WP_069806137.1, WP_069804902.1